Organism: Prasinoderma coloniale
Source: MapMan bin assignment (PLAZA 5.0)

Genes assigned to this bin (1):
- PRCOL_00004752

MapMan bin: Secondary metabolism > terpenoids > terpene biosynthesis > triterpenoid synthase
Identifier: 9.1.4.3
Parent bin: Secondary metabolism > terpenoids > terpene biosynthesis
